(R)-pantothenate biosynthesis in Acidisarcina polymorpha

Class: Cofactor biosynthesis. Proteins placed by automatic annotation (unreviewed entries).

Sub-pathway: (R)-pantoate from 3-methyl-2-oxobutanoate
Step 1 of 2: 3-methyl-2-oxobutanoate hydroxymethyltransferase (EC 2.1.2.11). Genes: panB (ACPOL_1618, A0A2Z5FWS0)
  (6R)-5,10-methylene-5,6,7,8-tetrahydrofolate + 3-methyl-2-oxobutanoate + H2O = 2-dehydropantoate + (6S)-5,6,7,8-tetrahydrofolate [RHEA:11824]
Step 2 of 2: 2-dehydropantoate 2-reductase (EC 1.1.1.169). Genes: ACPOL_0703 (A0A2Z5FUA6), ACPOL_4373 (A0A2Z5G534)
  (R)-pantoate + NADP(+) = 2-dehydropantoate + NADPH + H(+) [RHEA:16233]

Sub-pathway: (R)-pantothenate from (R)-pantoate and beta-alanine
Step 1 of 1: pantoate--beta-alanine ligase (AMP-forming) (EC 6.3.2.1). Genes: panC (ACPOL_1619, A0A2Z5FX57)
  (R)-pantoate + beta-alanine + ATP = (R)-pantothenate + AMP + diphosphate + H(+) [RHEA:10912]
